alpha-Linolenic acid metabolism in Solilutibacter oculi
Subsystem of 2172536.3 (emmamglass/ProbioticsAndWomensHealth), a genome-scale metabolic model of Solilutibacter oculi. It holds 3 reactions and 1 gene.
The model file names no subsystems; reactions are grouped by the subsystem or pathway that their identifiers have in BiGG, VMH, KEGG or MetaCyc, so a group may be only a fragment of its pathway.
Identifiers like lue:DCD74_04355 are KEGG genes, often of other species, which seem to stand in for this genome's matching genes.

1. rxn07689 (rxn07689_c), EC 2.3.1.16
   (+)-7-Isojasmonic acid CoA + Acetyl-CoA <=> 3-Oxo-OPC4-CoA + CoA  (cytosol)
   Genes: lue:DCD74_04355

2. rxn07681 (rxn07681_c), EC 2.3.1.16
   OPC6-CoA + Acetyl-CoA <=> 3-Oxo-OPC8-CoA + CoA  (cytosol)
   Genes: lue:DCD74_04355

3. rxn07685 (rxn07685_c), EC 2.3.1.16
   OPC4-CoA + Acetyl-CoA <=> 3-Oxo-OPC6-CoA + CoA  (cytosol)
   Genes: lue:DCD74_04355